alpha-Linolenic acid metabolism - Drosophila simulans
KEGG pathway dsi00592
Organism: Drosophila simulans (Eukaryotes > Animals > Insects > Diptera)
Genes are placed on KEGG's reference pathway by orthology. The organism may not use every step.
Class: Metabolism > Lipid metabolism

[Reactions]
* OPC8-CoA => trans-2-Enoyl-OPC8-CoA. OPC8-CoA + FAD <=> trans-2-Enoyl-OPC8-CoA + FADH2 (R07888, EC 1.3.3.6). Catalysed by acyl-CoA oxidase: Dsim_GD11316 (Dsimw501_GD11316), Dsim_GD16824 (Dsimw501_GD16824), Dsim_GD21764 (Dsimw501_GD21764), Dsim_GD11593 (Dsimw501_GD11593), Dsim_GD11595 (Dsimw501_GD11595), Dsim_GD22578 (Dsimw501_GD22578).
* OPC6-CoA => trans-2-Enoyl-OPC6-CoA. OPC6-CoA + FAD <=> trans-2-Enoyl-OPC6-CoA + FADH2 (R07892, EC 1.3.3.6). Catalysed by acyl-CoA oxidase: Dsim_GD11316, Dsim_GD16824, Dsim_GD21764, Dsim_GD11593, Dsim_GD11595, Dsim_GD22578.
* OPC4-CoA => trans-2-Enoyl-OPC4-CoA. OPC4-CoA + FAD <=> trans-2-Enoyl-OPC4-CoA + FADH2 (R07896, EC 1.3.3.6). Catalysed by acyl-CoA oxidase: Dsim_GD11316, Dsim_GD16824, Dsim_GD21764, Dsim_GD11593, Dsim_GD11595, Dsim_GD22578.
* Phosphatidylcholine => (9Z,12Z,15Z)-Octadecatrienoic acid. Phosphatidylcholine + H2O <=> 1-Acyl-sn-glycero-3-phosphocholine + (9Z,12Z,15Z)-Octadecatrienoic acid (R07859, EC 3.1.1.4). Catalysed by secretory phospholipase A2: Dsim_GD24599 (Dsimw501_GD24599), Dsim_GD24767 (Dsimw501_GD24767), Dsim_kappaB-Ras (Dsimw501_GD10258), Dsim_GD17895 (Dsimw501_GD17895), Dsim_GD10480 (Dsimw501_GD10480), Dsim_GD14577 (Dsimw501_GD14577); calcium-independent phospholipase A2: Dsim_GD12885 (Dsimw501_GD12885).
